EMBL GEMs Patulibacter americanus DSM 16676: Amino Acid Metabolism
Organism: Patulibacter americanus DSM 16676
3 reactions and 3 genes.
The model file names no subsystems; reactions are grouped by the subsystem or pathway that their identifiers have in BiGG, VMH, KEGG or MetaCyc, so a group may be only a fragment of its pathway.

1. L-alanine dehydrogenase (ALAD_L), EC 1.4.1.1
   L-Alanine + H2O + NAD+ -> H+ + NADH + Ammonium + Pyruvate  (cytosol)
   Genes: WP_022926891.1

2. PUTA3, EC 1.2.1.88
   L-Glutamate 5-semialdehyde + H2O + NAD+ -> L-Glutamate + 2 H+ + NADH  (cytosol)
   Genes: WP_051160389.1

3. Ornithine transacetylase (ORNTAC), EC 2.3.1.35
   N2-Acetyl-L-ornithine + L-Glutamate <-> N-Acetyl-L-glutamate + Ornithine  (cytosol)
   Genes: WP_022928481.1